Organism: Natronincola ferrireducens. Proteins placed by automatic annotation (unreviewed entries).

Sub-pathway: FMN from riboflavin (ATP route)
Step 1 of 1: riboflavin kinase (EC 2.7.1.26); FAD synthase (EC 2.7.7.2). Genes: SAMN05660472_01377 (A0A1G9C6A6), SAMN05660472_03023 (A0A1G9J6W1)
  riboflavin + ATP = FMN + ADP + H(+) [RHEA:14357]
  FMN + ATP + H(+) = FAD + diphosphate [RHEA:17237]

Pathway: FMN biosynthesis (cofactor biosynthesis) in Natronincola ferrireducens.
